IMP biosynthesis via salvage pathway in Luteipulveratus mongoliensis

Class: Purine metabolism. Proteins placed by automatic annotation (unreviewed entries).

Sub-pathway: IMP from hypoxanthine
Step 1 of 1: hypoxanthine phosphoribosyltransferase (EC 2.4.2.8). Genes: VV02_23165 (A0A0K1JRM4)
  GMP + diphosphate = guanine + 5-phospho-alpha-D-ribose 1-diphosphate [RHEA:25424]
  IMP + diphosphate = hypoxanthine + 5-phospho-alpha-D-ribose 1-diphosphate [RHEA:17973]
